Type IV secretion system in Halobellus ramosii DSM 26177

Genome GCF_024498335.1 (Euryarchaeota); 3 of 18 orthologous groups present.

- VirB4, Type IV secretion system ATPase VirB4 (COG3451): NO362_RS00210 (WP_256545678.1, 693 aa), NO362_RS13600 (WP_256546821.1, 735 aa)
- VirB11, Type IV secretion system ATPase VirB11/Archaellum biosynthesis ATPase ArlI/FlaI (COG0630): NO362_RS05265 (WP_256546383.1, 1245 aa), NO362_RS05345 (WP_256546396.1, 613 aa), NO362_RS05790 (WP_256546455.1, 787 aa), NO362_RS06680 (WP_256546587.1, 699 aa), NO362_RS07160 (WP_256544705.1, 555 aa)
- VirD4, Type IV secretion/DNA transfer system ATPase VirD4/TraG/TraD (COG3505): NO362_RS00265 (WP_256545687.1, 1178 aa)
Not found in this genome: VirB1 (COG6031), VirB2 (COG3838), VirB3 (COG3702), VirB5 (COG6032), VirB6 (COG3704), VirB7 (COG6033), VirB8 (COG3736), VirB9 (COG3504), VirB10 (COG2948), VirD2 (COG3843), VirJ (COG3946), TraF (COG4959), TrbD (COG5268), TrbF (COG3701), TrbL (COG3846)
